Pyrimidine biosynthesis in Acetohalobium arabaticum DSM 5501

Genome GCF_000144695.1 (Clostridia); 9 of 10 orthologous groups present.

- PyrB, Asparta (COG0540; Hte carbamoyltransferase, catalytic subunit): acear_RS04740 (WP_013277875.1, 313 aa)
- AllB, Dihydroorotase (COG0044; EC 3.5.2.3): acear_RS04745 (WP_013277876.1, 429 aa)
- PyrD, Dihydroorotate dehydrogenase (COG0167; EC 1.3.5.2): acear_RS02495 (WP_013277452.1, 409 aa), acear_RS04770 (WP_013277881.1, 305 aa)
- PyrE, Orotate phosphoribosyltransferase (COG0461; EC 2.4.2.10): acear_RS04775 (WP_013277882.1, 190 aa)
- PyrF, Orotidine-5'-phosphate decarboxylase (COG0284; EC 4.1.1.23): acear_RS04750 (WP_013277877.1, 318 aa)
- Adk, Adenylate kinase (COG0563; EC 2.7.4.3): acear_RS01040 (WP_013277179.1, 213 aa)
- PyrH, Uridylate kinase (COG0528; EC 2.7.4.22): acear_RS08310 (WP_013278561.1, 237 aa)
- Ndk, Nucleoside diphosphate kinase (COG0105; EC 2.7.4.6): acear_RS07560 (WP_013278418.1, 137 aa)
- PyrG, CTP synthase (UTP-ammonia lyase) (COG0504; EC 6.3.4.2): acear_RS11380 (WP_013279169.1, 530 aa)
Not found in this genome: PyrC (COG0418)
